Organism: Rattus norvegicus

Inferred computationally, by protein orthology, from the curated human pathway; names of forms and residue numbers follow that pathway's proteins.

Steps in order:

Reaction 1: prekallikrein + kininogen -> prekallikrein:kininogen
Inputs: KLKB1(20-638) + KNG1(19-644) (Kng2l1)
Outputs: KLKB1(20-638):KNG1(19-644)
Takes place in: extracellular region
Where:
  KLKB1(20-638):KNG1(19-644) = complex of KLKB1(20-638), KNG1(19-644) (Kng2l1)
PMID: 37399947, 114390, 291905, 37813198, 12944405, 37068593, 3521732, 6725552, 6910423, 3650269, 9226169, 9427705, 1069308
Leads to: step 2

Reaction 2: prekallikrein:kininogen binds cell surface receptors
Inputs: KLKB1(20-638):KNG1(19-644) [extracellular region] + C1QBP, C1QBP:KRT1, PLAUR:KRT1 [plasma membrane]
Outputs: KLKB1:KNG1:(C1QBP, C1QBP:KRT1, PLAUR:KRT1) [plasma membrane]
Positive regulators: Zn2+ [extracellular region]
Where:
  C1QBP, C1QBP:KRT1, PLAUR:KRT1 = any of C1QBP homotrimer, C1QBP:KRT1, GPI-PLAUR:KRT1
  C1QBP homotrimer = complex of 3 C1QBP
  C1QBP:KRT1 = complex of C1QBP homotrimer, KRT1
  GPI-PLAUR:KRT1 = complex of GPI-PLAUR, KRT1
  GPI-PLAUR: with glycine amide at 305
  KLKB1:KNG1:(C1QBP, C1QBP:KRT1, PLAUR:KRT1) = complex of KLKB1(20-638):KNG1(19-644), C1QBP, C1QBP:KRT1, PLAUR:KRT1
PMID: 8195709, 26565070, 291905, 12944405, 14691569, 500690, 11204562, 29619369, 10596854, 11986212, 3650269, 2738152, 8710908, 9226169, 29376892, 1304876, 21544310, 32559765, 9427705, 11168375
Leads to: step 10, step 7

Reaction 3: factor XII binds cell surface receptor
Inputs: F12(20-615) [extracellular region] + KLKB1:KNG1:(C1QBP, C1QBP:KRT1, PLAUR:KRT1) [plasma membrane]
Outputs: KLKB1:KNG1:(C1QBP,C1QBP:KRT1, PLAUR:KRT1):FXII [plasma membrane]
Where:
  KLKB1:KNG1:(C1QBP,C1QBP:KRT1, PLAUR:KRT1):FXII = complex of F12(20-615), KLKB1:KNG1:(C1QBP, C1QBP:KRT1, PLAUR:KRT1)
PMID: 8195709, 37399947, 12944405, 12574814, 14691569, 11204562, 29619369, 10596854, 1527088, 16902163, 11986212, 9226169, 35086137, 35916558, 32559765, 21544310, 9427705
Leads to: step 4, step 6

Reaction 4: FXII:KLKB1:KNG1:(C1QBP,C1QBP:KRT1, PLAUR:KRT1) -> FXII:kallikrein:KNG1:(C1QBP, C1QBP:KRT1, PLAUR:KRT1)
Inputs: KLKB1:KNG1:(C1QBP,C1QBP:KRT1, PLAUR:KRT1):FXII
Outputs: kallikrein:KNG1:(C1QBP,C1QBP:KRT1, PLAUR:KRT1):FXII
Takes place in: plasma membrane
Catalyst: KLKB1:KNG1:(C1QBP,C1QBP:KRT1, PLAUR:KRT1):FXII, serine-type endopeptidase activity (active unit: F12(20-615)) (EC 3.4.21.-)
Where:
  kallikrein:KNG1:(C1QBP,C1QBP:KRT1, PLAUR:KRT1):FXII = complex of F12(20-615), kallikrein:KNG1:C1QBP, C1QBP:KRT1, PLAUR:KRT1
  kallikrein:KNG1:C1QBP, C1QBP:KRT1, PLAUR:KRT1 = complex of kallikrein, KNG1(19-644) (Kng2l1), C1QBP, C1QBP:KRT1, PLAUR:KRT1
  kallikrein = complex of KLKB1(20-390), KLKB1(391-638)
PMID: 37399947, 26565070, 12574814, 11290596, 31771982, 28069606, 11204562, 16902163, 37276883, 31940673, 11986212, 9226169, 35086137, 11830581, 32559765, 21544310, 30394658, 29354798, 31924766, 39883942, 38178859, 9427705, 25039405
Leads to: step 5

Reaction 5: kallikrein:KNG1:(C1QBP,C1QBP:KRT1, PLAUR:KRT1):FXII -> FXIIa + kallikrein:KNG1:(C1QBP, C1QBP:KRT1, PLAUR:KRT1)
Inputs: kallikrein:KNG1:(C1QBP,C1QBP:KRT1, PLAUR:KRT1):FXII [plasma membrane]
Outputs: kallikrein:KNG1:C1QBP, C1QBP:KRT1, PLAUR:KRT1 [plasma membrane] + factor XIIa [extracellular region]
Catalyst: kallikrein:KNG1:(C1QBP,C1QBP:KRT1, PLAUR:KRT1):FXII [plasma membrane], serine-type endopeptidase activity (active unit: kallikrein) (EC 3.4.21.-)
Where:
  factor XIIa = complex of F12(373-615), F12(20-372)
PMID: 8195709, 26565070, 874082, 12944405, 12574814, 14691569, 11204562, 29619369, 10596854, 16902163, 11986212, 9226169, 14691562, 32559765, 21544310, 9427705, 25039405
Leads to: step 11
Leads on, in another pathway, to: factor XI:kininogen:GPIb:IX:V complex -> factor XIa:kininogen:GPIb:IX:V complex (XIIa catalyst); factor XI:platelet glycoprotein (GP) Ib:IX:V complex -> factor XIa:platelet glycoprotein (GP) Ib:IX:V complex (XIIa catalyst)

Reaction 6: KLKB1:KNG1:(C1QBP,C1QBP:KRT1, PLAUR:KRT1):FXII -> FXIIa + KLKB1:KNG1:(C1QBP, C1QBP:KRT1, PLAUR:KRT1)
Inputs: KLKB1:KNG1:(C1QBP,C1QBP:KRT1, PLAUR:KRT1):FXII [plasma membrane]
Outputs: KLKB1:KNG1:(C1QBP, C1QBP:KRT1, PLAUR:KRT1) [plasma membrane] + factor XIIa [extracellular region]
Catalyst: KLKB1:KNG1:(C1QBP,C1QBP:KRT1, PLAUR:KRT1):FXII [plasma membrane], serine-type endopeptidase activity (active unit: F12(20-615)) (EC 3.4.21.-)
PMID: 7391081, 6604055, 874082, 12944405, 41318746, 12574814, 39261453, 3886654, 14691569, 28069606, 11204562, 20228268, 29619369, 10596854, 1527088, 37276883, 11986212, 1066663, 29376892, 35086137, 14691562, 32559765, 21544310, 25039405
Leads to: step 10
Leads on, in another pathway, to: factor XI:kininogen:GPIb:IX:V complex -> factor XIa:kininogen:GPIb:IX:V complex (XIIa catalyst); factor XI:platelet glycoprotein (GP) Ib:IX:V complex -> factor XIa:platelet glycoprotein (GP) Ib:IX:V complex (XIIa catalyst)

Reaction 7: prekallikrein:kininogen:C1QBP, C1QBP:KRT1, PLAUR:KRT1-> kallikrein:kininogen:C1QBP, C1QBP:KRT1, PLAUR:KRT1 (PRCP catalyst)
Inputs: KLKB1:KNG1:(C1QBP, C1QBP:KRT1, PLAUR:KRT1)
Outputs: kallikrein:KNG1:C1QBP, C1QBP:KRT1, PLAUR:KRT1
Takes place in: plasma membrane
Catalyst: prolylcarboxypeptidase dimer, serine-type carboxypeptidase activity (EC 3.4.16.5, 3.4.16.6, 3.4.16.2)
Where:
  prolylcarboxypeptidase dimer = complex of 2 PRCP
PMID: 8195709, 37399947, 12123826, 4271629, 26565070, 16732380, 12944405, 14691569, 632748, 11204562, 29619369, 11792853, 10596854, 14996700, 11986212, 9226169, 11830581, 25324000, 21544310, 32559765, 22993391, 9427705, 11247797
Leads to: step 12

Reaction 8: FXII binds plasma polyanionic molecules
Inputs: F12(20-615) + polyanionic activators of FXII
Outputs: FXII:polyanionic activator
Takes place in: extracellular region
Where:
  polyanionic activators of FXII = any of Chromatin (decondensed), polyP, unfolded protein, Heparan sulphate
  Chromatin (decondensed) = complex of dsDNA, Nucleosome (citrullinated, deacetylated)
  dsDNA = deoxyribonucleic acid
  Nucleosome (citrullinated, deacetylated) = complex of 2 H4c16 (H4c2) {L-citrulline at 4}, 2 Cit-Histone H3, 2 Histone H2B, 2 Histone H2A
  Cit-Histone H3 = any of Cit-R3,R9,R18,R27-HIST1H3A (H3c10), Cit-R3,R9,R18,R27-HIST2H3A homologue D3ZJ08, Cit-R3,R9,R18,R27-H3F3A (H3f3b)
  Cit-R3,R9,R18,R27-HIST1H3A (H3c10): with L-citrulline at 3, L-citrulline at 9, L-citrulline at 18, L-citrulline at 27
  Cit-R3,R9,R18,R27-HIST2H3A homologue D3ZJ08: with L-citrulline at 3, L-citrulline at 9, L-citrulline at 18, L-citrulline at 27
  Cit-R3,R9,R18,R27-H3F3A (H3f3b): with L-citrulline at 3, L-citrulline at 9, L-citrulline at 18, L-citrulline at 27
  Histone H2B = any of H2bc4, Homologues of HIST3H2BB, H2bc1, A0A8I6A7P3, Hist1h2bq, A0A8I6AFW8, Homologues of HIST1H2BM, A0A8I6AGQ8
  Homologues of HIST3H2BB = any of Hist3h2ba, HIST3H2BB homologue M0RBQ5
  Homologues of HIST1H2BM = any of HIST1H2BM (H2bcl1), Hist1h2bq
  Histone H2A = any of H2ab2, Homologues of HIST1H2AB, Hist1h2ai (H2ac10), HIST1H2AC (H2ac1), H2ac18, D3ZXP3, H2az1
  Homologues of HIST1H2AB = any of A0A8I5ZYY0, HIST1H2AB (Hist1h2ai), H2ac4
  polyP = polyphosphate
  Heparan sulphate = any of Heparan sulfate N-acetyl-alpha-D-glucosaminide, Heparan sulfate alpha-D-glucosaminide
  Heparan sulfate N-acetyl-alpha-D-glucosaminide = heparan sulfate N-acetyl-alpha-D-glucosaminide polyanion
  Heparan sulfate alpha-D-glucosaminide = heparan sulfate alpha-D-glucosaminide polyanion
  FXII:polyanionic activator = complex of F12(20-615), polyanionic activators of FXII
PMID: 23385745, 28049643, 37399947, 31771982, 39261453, 11154114, 7492770, 33307564, 3877053, 18725990, 36990522, 36863563, 37276883, 31940673, 20005807, 28993777, 35086137, 26272153, 30394658, 32559765, 34552086, 39883942, 38394670, 39174229, 26149053, 26565070, 4031058, 21349432, 1527088, 20375580, 34000623, 11986212, 29376892, 9354649, 35916558, 30354195, 31924766, 19372258, 25039405
Leads to: step 9

Reaction 9: factor XII -> factor XIIa (autocatalysis on polyanionic molecules)
Inputs: FXII:polyanionic activator
Outputs: polyanionic activators of FXII + factor XIIa
Takes place in: extracellular region
Catalyst: FXII:polyanionic activator, serine-type endopeptidase activity (active unit: F12(20-615)) (EC 3.4.21.-)
Positive regulators: Zn2+
PMID: 7391081, 37399947, 29483100, 39261453, 25976012, 33307564, 20228268, 18725990, 36990522, 37276883, 31940673, 20005807, 35086137, 40357548, 30394658, 22993391, 38178859, 39883942, 26565070, 17205260, 41318746, 17849037, 28069606, 4031058, 20142324, 1527088, 20375580, 37711466, 34000623, 11986212, 26707513, 29376892, 9354649, 11830581, 35916558, 9874200, 29354798, 19372258, 25039405
Leads to: step 10
Leads on, in another pathway, to: factor XI:kininogen:GPIb:IX:V complex -> factor XIa:kininogen:GPIb:IX:V complex (XIIa catalyst); factor XI:platelet glycoprotein (GP) Ib:IX:V complex -> factor XIa:platelet glycoprotein (GP) Ib:IX:V complex (XIIa catalyst)

Reaction 10: prekallikrein:kininogen:C1QBP, C1QBP:KRT1, PLAUR:KRT1-> kallikrein:kininogen:C1QBP, C1QBP:KRT1, PLAUR:KRT1 (FXIIa catalyst)
Inputs: KLKB1:KNG1:(C1QBP, C1QBP:KRT1, PLAUR:KRT1)
Outputs: kallikrein:KNG1:C1QBP, C1QBP:KRT1, PLAUR:KRT1
Takes place in: plasma membrane
Catalyst: factor XIIa [extracellular region], serine-type endopeptidase activity (EC 3.4.21.-)
PMID: 8195709, 37399947, 4271629, 26565070, 12944405, 12574814, 14691569, 632748, 11204562, 29619369, 10596854, 16902163, 11986212, 9226169, 11830581, 32559765, 21544310, 22993391, 9427705, 11247797
Leads to: step 11, step 12

Reaction 11: kallikrein:kininogen:cell surface receptor -> kallikrein + cleaved kininogen:cell surface receptor + bradykinin
Inputs: kallikrein:KNG1:C1QBP, C1QBP:KRT1, PLAUR:KRT1 [plasma membrane]
Outputs: cleaved kininogen:C1QBP, C1QBP:KRT1, PLAUR:KRT1 [plasma membrane] + Plasma kallikrein [extracellular region] + Kng1 (Kng2l1) [extracellular region]
Catalyst: kallikrein:KNG1:C1QBP, C1QBP:KRT1, PLAUR:KRT1 [plasma membrane], serine-type endopeptidase activity (active unit: kallikrein) (EC 3.4.21.-)
Where:
  cleaved kininogen:C1QBP, C1QBP:KRT1, PLAUR:KRT1 = complex of activated kininogen, C1QBP, C1QBP:KRT1, PLAUR:KRT1
  activated kininogen = complex of KNG1(19-380) (Kng2l1), KNG1(390-644) (Kng2l1)
  Plasma kallikrein = complex of KLKB1(391-638), KLKB1(20-390)
PMID: 26565070, 3484703, 1370494, 500690, 9427705, 9722655, 11247797, 4054110, 15733059
Leads on, in another pathway, to: kallikrein + alpha2-macroglobulin -> kallikrein:alpha2-macrogloulin; kallikrein binds SERPING1

Reaction 12: FXII activation
Inputs: F12(20-615) [plasma membrane]
Outputs: factor XIIa [extracellular region]
Catalyst: kallikrein:KNG1:C1QBP, C1QBP:KRT1, PLAUR:KRT1 [plasma membrane], serine-type endopeptidase activity (active unit: kallikrein) (EC 3.4.21.-)
Positive regulators: KNG1(19-644) (Kng2l1) [plasma membrane]
PMID: 6604055, 7391081, 23385745, 37399947, 874082, 31771982, 39261453, 7492770, 37908332, 25976012, 20228268, 18725990, 36990522, 36863563, 31940673, 37276883, 20005807, 1066663, 35086137, 40357548, 32559765, 30394658, 34552086, 39883942, 39174229, 41318746, 17849037, 3886654, 4031058, 11204562, 20142324, 1527088, 20375580, 11986212, 34000623, 29376892, 11830581, 14691562, 35916558, 9874200, 31924766, 19372258, 25039405
Leads on, in another pathway, to: factor XI:kininogen:GPIb:IX:V complex -> factor XIa:kininogen:GPIb:IX:V complex (XIIa catalyst); FXIIa is cleaved to β-FXIIa; factor XI:platelet glycoprotein (GP) Ib:IX:V complex -> factor XIa:platelet glycoprotein (GP) Ib:IX:V complex (XIIa catalyst); factor XIIa binds SERPING1; factor XIIa binds HRG

Members (sub-pathways included) (32): A0A8I5ZYY0, A0A8I6A7P3, A0A8I6AFW8, A0A8I6AGQ8, A2m, C1qbp, D3ZJ08, D3ZXP3, F12, H2ab2, H2ac1, H2ac10, H2ac18, H2ac4, H2az1, H2bc1, H2bc4, H2bcl1, H3c10, H3f3b, H4c2, Hist1h2ai, Hist1h2bq, Hist3h2ba, Hrg, Klkb1, Kng2l1, Krt1, M0RBQ5, Plaur, Prcp, Serping1

Name of the pathway: FXIIa activates plasma kallikrein-kinin system
Reactome R-RNO-9970672; GO: plasma kallikrein-kinin cascade (GO:0002353)

Part of: Innate Immune System
Contains the pathways:
- Regulation of FXIIa and plasma kallikrein activity

PMID: 37399947, 28049643, 12944405, 29237166, 29483100, 31218444, 33307564, 659637, 36863563, 28993777, 21297000, 32824565, 34440682, 30394658, 3081506, 7252410, 35669477, 26149053, 291905, 14691569, 11204562, 10596854, 34759348, 33397811, 23744584, 4239105, 26707513, 27550920, 11830581, 16113074, 9427705, 24108126, 8662673, 11079780, 3650269, 11733491, 9226169, 35086137, 1304876, 32559765, 35252738, 19620781, 22993391, 483248, 26565070, 8029800, 28069606, 31766871, 1527088, 14996700, 37711466, 11986212, 8710908, 29376892, 20634381, 14691562, 35916558, 25324000, 9520414, 11168375, 11247797, 9294114